Medicarpin biosynthesis

Organism: Sorghum bicolor
Source: Plant Reactome R-SBI-1119453; GO: flavonoid phytoalexin biosynthetic process (GO:0009716)

Inferred computationally, by protein orthology, from the curated rice pathway; names of forms and residue numbers follow that pathway's proteins.

Part of: Secondary metabolism

Steps:

(1) 2-hydroxyformononetin+NADPH->(-)-vestitone+NADP+
Reaction: 2-hydroxyformononetin + NADPH + H+ => (-)-vestitone + NADP+
Compartment: cytosol
Catalysed by: Homologues of isoflavone reductase homolog IRL (LOC_OS01G01650.1), 2'-hydroxyisoflavone reductase activity (EC 1.3.1.45)
Where:
  Homologues of isoflavone reductase homolog IRL (LOC_OS01G01650.1) = any of LOC8085043, SORBI_3003G104500, LOC8058257

Members (3): LOC8058257, LOC8085043, SORBI_3003G104500